KBase model GCF_000340795.1: genome-scale metabolic model of Candidatus Kinetoplastidibacterium desouzai TCC079E

The model has 686 reactions, 698 metabolites and 340 genes. Metabolites by compartment: cytosol 675, extracellular space 23.
The model file names no subsystems; reactions are grouped by the subsystem or pathway that their identifiers have in BiGG, VMH, KEGG or MetaCyc, so a group may be only a fragment of its pathway.

Subsystems (reactions, genes):
- Reactions with no subsystem: 179, 119
- Glycerophospholipid metabolism: 51, 9
- Purine metabolism: 30, 23
- Fatty acid biosynthesis: 29, 7
- Pyrimidine metabolism: 26, 22
- Exchange and demand reactions: 24, 0
- Porphyrin and chlorophyll metabolism: 21, 8
- Phenylalanine, tyrosine and tryptophan biosynthesis: 19, 17
- Lipopolysaccharide biosynthesis: 18, 7
- Folate biosynthesis: 13, 5
- Glycolysis / Gluconeogenesis: 11, 11
- Pantothenate and CoA biosynthesis: 11, 8
- Transport: 11, 3
- Glycine, serine and threonine metabolism: 11, 10
- Ubiquinone and other terpenoid-quinone biosynthesis: 11, 2
- Arginine and proline metabolism: 10, 7
- Histidine metabolism: 10, 11
- Terpenoid backbone biosynthesis: 10, 1
- Lipopolysaccharide Biosynthesis / Recycling: 10, 0
- Riboflavin metabolism: 9, 5
- Valine, leucine and isoleucine biosynthesis: 9, 6
- Lysine biosynthesis: 9, 6
- Nicotinate and nicotinamide metabolism: 9, 6
- Alanine, aspartate and glutamate metabolism: 8, 2
- Vitamin B6 metabolism: 7, 5
- Citrate cycle (TCA cycle): 6, 4
- One carbon pool by folate: 6, 3
- Peptidoglycan biosynthesis: 5, 3
- Streptomycin biosynthesis: 5, 5
- Thiamine metabolism: 5, 4
- Pentose phosphate pathway: 5, 5
- Cysteine and methionine metabolism: 5, 1
- Amino sugar and nucleotide sugar metabolism: 5, 4
- Transport, Inner Membrane: 4, 2
- Pyruvate metabolism: 4, 4
- Glutathione metabolism: 3, 5
- Oxidative Phosphorylation: 3, 3
- superpathway of chorismate metabolism: 3, 1
- Propanoate metabolism: 3, 1
- Cofactor and Prosthetic Group Biosynthesis: 3, 2
- Inorganic Ion Transport and Metabolism: 3, 0
- Lysine degradation: 2, 1
- Transport, Vacuolar: 2, 1
- Inositol phosphate metabolism: 2, 2
- Methane metabolism: 2, 2
- Carbon fixation in photosynthetic organisms: 2, 2
- Fructose and mannose metabolism: 2, 2
- D-Glutamine and D-glutamate metabolism: 2, 2
- Glycerolipid metabolism: 2, 1
- beta-Alanine metabolism: 2, 1
- D-Alanine metabolism: 2, 0
- Fatty acid synthesis: 2, 0
- Glyoxylate and dicarboxylate metabolism: 2, 0
- Lipid A-core biosynthesis (E. coli K-12): 2, 0
- Valine, leucine and isoleucine degradation: 2, 0
- Caffeine metabolism: 2, 0
- (aminomethyl)phosphonate degradation: 1, 1
- Purine and Pyrimidine Biosynthesis: 1, 1
- superpathway of phospholipid biosynthesis I (bacteria): 1, 2
- Pentose and glucuronate interconversions: 1, 1
- Lipoic acid metabolism: 1, 2
- superoxide radicals degradation: 1, 1
- Nitrogen metabolism: 1, 1
- Oxidoreduction of electron transfer metabolites: 1, 14
- rubber biosynthesis: 1, 1
- Alanine and Aspartate Metabolism: 1, 1
- ATP biosynthesis: 1, 5
- superpathway of cytosolic glycolysis (plants), pyruvate dehydrogenase and TCA cycle: 1, 3
- Nucleotide Metabolism: 1, 1
- superpathway of histidine, purine, and pyrimidine biosynthesis: 1, 1
- Respiration: 1, 2
- Phenylalanine metabolism: 1, 3
- L-lysine biosynthesis I: 1, 0
- superpathway of purine nucleotides de novo biosynthesis II: 1, 0
- Chloroalkane and chloroalkene degradation: 1, 0
- Lipids: 1, 0
- L-isoleucine degradation I: 1, 0
- superpathway of (Kdo)2-lipid A biosynthesis: 1, 0
- Valine, leucine, and isoleucine metabolism: 1, 0
- L-leucine degradation I: 1, 0
- Transport, extracellular: 1, 0
- Teichoic acid biosynthesis: 1, 0
- Fatty Acid Metabolism: 1, 0
- long-chain fatty acid activation: 1, 0
- Citric Acid Cycle: 1, 0
- Threonine and Lysine Metabolism: 1, 0
- Channel-type facilitator: 1, 0
- Toluene degradation: 1, 0

Biomass reaction GramNegativeBiomass auto biomass: 35.5403 H2O + 40.1102 ATP + 0.00309647 NAD + 0.00309647 NADP + 0.00309647 CoA + 0.00309647 FAD + 0.00309647 Pyridoxal phosphate + 0.00309647 S-Adenosyl-L-methionine + 0.219088 L-Glutamate + 0.00309647 Heme + 0.00309647 Mn2+ + 0.50987 Glycine + 0.00309647 Zn2+ + 0.427934 L-Alanine + 0.135407 GTP + 0.285438 L-Lysine + 0.200831 L-Aspartate + 0.00309647 GSH + 0.00309647 Sulfate + 0.246697 L-Arginine + 0.0841036 CTP + 0.219088 L-Glutamine + 0.179456 L-Serine + 0.00309647 TPP + 0.00309647 Cu2+ + 0.127801 L-Methionine + 0.0908319 UTP + 0.00309647 Ca2+ + 0.0472019 L-Tryptophan + 0.154519 L-Phenylalanine + 0.120677 L-Tyrosine + 0.0761465 L-Cysteine + 0.00309647 Tetrahydrofolate + 0.00309647 Cl- + 0.375389 L-Leucine + 0.0223694 dATP + 0.00309647 Putrescine + 0.0792636 L-Histidine + 0.184355 L-Proline + 0.200831 L-Asparagine + 0.00309647 Co2+ + 0.352233 L-Valine + 0.211073 L-Threonine + 0.00309647 Calomide + 0.00309647 10-Formyltetrahydrofolate + 0.00309647 K+ + 0.00309647 Riboflavin + 0.00967847 dGTP + 0.00309647 Mg + 0.00309647 Spermidine + 0.241799 L-Isoleucine + 0.00309647 5-Methyltetrahydrofolate + 0.00967847 dCTP + 0.0223694 TTP + 0.00309647 Siroheme + 0.0250106 Bactoprenyl diphosphate + 0.00309647 Fe2+ + 0.00309647 fe3 + 0.00309647 ACP + 0.00309647 2-Demethylmenaquinone 8 + 0.0250106 core oligosaccharide lipid A + 0.00309647 Menaquinone 8 + 0.010648 phosphatidylethanolamine dioctadecanoyl + 0.010648 Phosphatidylglycerol dioctadecanoyl + 0.00309647 Ubiquinone-8 + 0.0250106 Peptidoglycan polymer (n subunits) + 0.010648 Diisoheptadecanoylphosphatidylethanolamine + 0.010648 Dianteisoheptadecanoylphosphatidylethanolamine + 0.010648 Diisoheptadecanoylphosphatidylglycerol + 0.010648 Dianteisoheptadecanoylphosphatidylglycerol + 0.010648 Stearoylcardiolipin (B. subtilis) + 0.010648 Isoheptadecanoylcardiolipin (B. subtilis) + 0.010648 Anteisoheptadecanoylcardiolipin (B. subtilis) + Protein biosynthesis + DNA replication + RNA transcription => 40 ADP + 39.9969 Phosphate + 0.484614 PPi + 40 H+ + 0.00309647 Dimethylbenzimidazole + 0.00309647 Cobinamide + Biomass + 0.00309647 apo-ACP + 0.0250106 Peptidoglycan polymer (n-1 subunits)